Glycogen biosynthesis in Drosophila kikkawai

Class: Glycan biosynthesis. Proteins placed by automatic annotation (unreviewed entries).

Member: glycogen(starch) synthase (EC 2.4.1.11). Genes: Glys (A0A6P4J3C0)
  [(1->4)-alpha-D-glucosyl](n) + UDP-alpha-D-glucose = [(1->4)-alpha-D-glucosyl](n+1) + UDP + H(+) [RHEA:18549]
Member: UTP--glucose-1-phosphate uridylyltransferase (EC 2.7.7.9). Genes: UGP (A0A6P4IZ15)
  alpha-D-glucose 1-phosphate + UTP + H(+) = UDP-alpha-D-glucose + diphosphate [RHEA:19889]
